Protein sumoylation in Microbotryum intermedium

Class: Protein modification. Proteins placed by automatic annotation (unreviewed entries).

Other members. Genes: BQ2448_167 (A0A238FAD2), BQ2448_3308 (A0A238FHM8)
